# RNA processing > organelle machinery > plastidial mRNA stabilisation > ribonucleoprotein (CP33a)

Organism: Avicennia marina
Source: MapMan bin assignment (PLAZA 5.0)

Genes assigned to this bin (1):
- MSTRG.19300

Identifier: 16.11.2.3
Parent bin: RNA processing > organelle machinery > plastidial mRNA stabilisation
